Organism: Lotus japonicus
Source: MapMan bin assignment (PLAZA 5.0)

Cofactor (1):
LjContig00272g0018481

Cofactor (1):
Lj5g0020498

Cofactor (1):
Lj4g0026645

Cofactor (1):
Lj5g0020792

Cofactor (1):
Lj6g0017830

MapMan bin: Cytoskeleton organisation > actin and tubulin folding > post-CCT Tubulin folding pathway > TFC tubulin folding cofactors
Identifier: 20.3.3.1
Parent bin: Cytoskeleton organisation > actin and tubulin folding > post-CCT Tubulin folding pathway
Child terms with annotated genes: Cytoskeleton organisation > actin and tubulin folding > post-CCT Tubulin folding pathway > TFC tubulin folding cofactors > cofactor (TFC-A) (1); Cytoskeleton organisation > actin and tubulin folding > post-CCT Tubulin folding pathway > TFC tubulin folding cofactors > cofactor (TFC-B) (1); Cytoskeleton organisation > actin and tubulin folding > post-CCT Tubulin folding pathway > TFC tubulin folding cofactors > cofactor (TFC-C) (1); Cytoskeleton organisation > actin and tubulin folding > post-CCT Tubulin folding pathway > TFC tubulin folding cofactors > cofactor (TFC-D) (1); Cytoskeleton organisation > actin and tubulin folding > post-CCT Tubulin folding pathway > TFC tubulin folding cofactors > cofactor (TFC-E) (1)
